Mitosis

Organism: Cynara cardunculus var. scolymus
Source: Plant Reactome R-CCD-9640713; GO: mitotic cell cycle (GO:0000278)

Inferred computationally, by protein orthology, from the curated rice pathway; names of forms and residue numbers follow that pathway's proteins.

Part of: Cell cycle
Sub-pathways:
- G1 phase (followed by: G1/S transition)
- G1/S transition (followed by: S phase)
- S phase

Members (sub-pathways included) (61): Ccrd_000102, Ccrd_000477, Ccrd_000659, Ccrd_000805, Ccrd_001396, Ccrd_002101, Ccrd_002141, Ccrd_002183, Ccrd_002187, Ccrd_002246, Ccrd_002466, Ccrd_003872, Ccrd_004099, Ccrd_004748, Ccrd_004935, Ccrd_005468, Ccrd_006862, Ccrd_007391, Ccrd_007599, Ccrd_008515, Ccrd_008928, Ccrd_009055, Ccrd_009275, Ccrd_009292, Ccrd_009559, Ccrd_009772, Ccrd_009773, Ccrd_010528, Ccrd_010624, Ccrd_010801, Ccrd_011069, Ccrd_012147, Ccrd_012204, Ccrd_012577, Ccrd_013442, Ccrd_013806, Ccrd_014303, Ccrd_014305, Ccrd_014880, Ccrd_014911, Ccrd_015892, Ccrd_016117, Ccrd_016277, Ccrd_016791, Ccrd_017299, Ccrd_017309, Ccrd_017882, Ccrd_019011, Ccrd_020919, Ccrd_021598, Ccrd_021800, Ccrd_022080, Ccrd_022935, Ccrd_023116, Ccrd_023294, Ccrd_023711, Ccrd_025014, Ccrd_025135, Ccrd_025941, Ccrd_026272, Ccrd_026550